Thiamine diphosphate biosynthesis in Paenimyroides tangerinum

Class: Cofactor biosynthesis. Proteins placed by automatic annotation (unreviewed entries).

Sub-pathway: thiamine diphosphate from thiamine phosphate
Step 1 of 1: thiamine-phosphate kinase (EC 2.7.4.16). Genes: thiL (EG240_01450, A0A3P3WES3)
  thiamine phosphate + ATP = thiamine diphosphate + ADP [RHEA:15913]
